MapMan bin: Lipid metabolism > glycerolipid metabolism > phosphatidylethanolamine metabolism
Species: Solanum tuberosum
Database: MapMan bin assignment (Mercator4 v7, UniTato)
Identifier: 5.2.3
Parent bin: Lipid metabolism > glycerolipid metabolism
Child terms with annotated genes: Lipid metabolism > glycerolipid metabolism > phosphatidylethanolamine metabolism > CDP-ethanolamine pathway (7); Lipid metabolism > glycerolipid metabolism > phosphatidylethanolamine metabolism > extramitochondrial phosphatidylserine decarboxylation pathway (1); Lipid metabolism > glycerolipid metabolism > phosphatidylethanolamine metabolism > mitochondrial phosphatidylserine decarboxylation pathway (8); Lipid metabolism > glycerolipid metabolism > phosphatidylethanolamine metabolism > lyso-phosphatidylethanolamine acyltransferase *(LPEAT) (2); Lipid metabolism > glycerolipid metabolism > phosphatidylethanolamine metabolism > N-acylethanolamine metabolism (5)

Lipid metabolism > glycerolipid metabolism > phosphatidylethanolamine metabolism > CDP-ethanolamine pathway (7):
- Soltu.DM.01G042000
- Soltu.DM.04G026550
- Soltu.DM.05G001820
- Soltu.DM.05G019010
- Soltu.DM.07G005380
- Soltu.DM.08G015320
- Soltu.DM.10G018250

Lipid metabolism > glycerolipid metabolism > phosphatidylethanolamine metabolism > extramitochondrial phosphatidylserine decarboxylation pathway (1):
Soltu.DM.01G044120

Lipid metabolism > glycerolipid metabolism > phosphatidylethanolamine metabolism > mitochondrial phosphatidylserine decarboxylation pathway (8):
Soltu.DM.01G005920 Soltu.DM.04G022250 Soltu.DM.04G022260 Soltu.DM.06G018040 Soltu.DM.08G012780 Soltu.DM.11G013050 Soltu.DM.11G017990 Soltu.DM.12G000650

Lipid metabolism > glycerolipid metabolism > phosphatidylethanolamine metabolism > lyso-phosphatidylethanolamine acyltransferase *(LPEAT) (2):
- Soltu.DM.01G032690
- Soltu.DM.04G034970

Lipid metabolism > glycerolipid metabolism > phosphatidylethanolamine metabolism > N-acylethanolamine metabolism (5):
Soltu.DM.01G045640, Soltu.DM.01G045650, Soltu.DM.01G045660, Soltu.DM.01G045670, Soltu.DM.02G011140
